Pathway: Fatty acid elongation - Adelges cooleyi (spruce gall adelgid)
KEGG pathway acoo00062
Organism: Adelges cooleyi (spruce gall adelgid) (Eukaryotes > Animals > Insects > other Insecta)
Projected from a reference pathway through KEGG orthologs, so not all of it need apply to this organism.
Class: Metabolism > Lipid metabolism

Fatty acid elongation in mitochondria (module M00085, complete in this genome):
(1) Acyl-CoA + Acetyl-CoA => 3-Oxoacyl-CoA. Acyl-CoA + Acetyl-CoA <=> CoA + 3-Oxoacyl-CoA (R00391, EC 2.3.1.16). Catalysed by acetyl-CoA acyltransferase 2: yip2 (126835015); acetyl-CoA acyltransferase: Mtpbeta (126838281).
(2) 3-Oxoacyl-CoA <=> (3S)-3-Hydroxyacyl-CoA. (3S)-3-Hydroxyacyl-CoA + NAD+ <=> 3-Oxoacyl-CoA + NADH + H+ (R01778, EC 1.1.1.211, 1.1.1.35). Catalysed by 3-hydroxyacyl-CoA dehydrogenase: 126846341; enoyl-CoA hydratase / long-chain 3-hydroxyacyl-CoA dehydrogenase: Mtpalpha (126836556).
(3) (3S)-3-Hydroxyacyl-CoA <=> trans-2,3-Dehydroacyl-CoA. (3S)-3-Hydroxyacyl-CoA <=> trans-2,3-Dehydroacyl-CoA + H2O (R02685, EC 4.2.1.17). Catalysed by enoyl-CoA hydratase: Echs1 (126833424); enoyl-CoA hydratase / long-chain 3-hydroxyacyl-CoA dehydrogenase: Mtpalpha.
(4) trans-2,3-Dehydroacyl-CoA => Acyl-CoA. Acyl-CoA + NADP+ <=> trans-2,3-Dehydroacyl-CoA + NADPH + H+ (R07162, EC 1.3.1.38). Catalysed by mitochondrial enoyl-[acyl-carrier protein] reductase / trans-2-enoyl-CoA reductase: 126833773, 126845152.
(5) From the substrate of step 1: Butanoyl-CoA + Acetyl-CoA => 3-Oxohexanoyl-CoA. Acetyl-CoA + Butanoyl-CoA <=> CoA + 3-Oxohexanoyl-CoA (R01177, EC 2.3.1.16). Catalysed by acetyl-CoA acyltransferase 2: yip2; acetyl-CoA acyltransferase: Mtpbeta.
(6) 3-Oxohexanoyl-CoA <=> (S)-Hydroxyhexanoyl-CoA. (S)-Hydroxyhexanoyl-CoA + NAD+ <=> 3-Oxohexanoyl-CoA + NADH + H+ (R04748, EC 1.1.1.211, 1.1.1.35). Catalysed by 3-hydroxyacyl-CoA dehydrogenase: 126846341; enoyl-CoA hydratase / long-chain 3-hydroxyacyl-CoA dehydrogenase: Mtpalpha.
(7) (S)-Hydroxyhexanoyl-CoA <=> trans-Hex-2-enoyl-CoA. (S)-Hydroxyhexanoyl-CoA <=> trans-Hex-2-enoyl-CoA + H2O (R04749, EC 4.2.1.17). Catalysed by enoyl-CoA hydratase: Echs1; enoyl-CoA hydratase / long-chain 3-hydroxyacyl-CoA dehydrogenase: Mtpalpha.
(8) trans-Hex-2-enoyl-CoA => Hexanoyl-CoA. trans-Hex-2-enoyl-CoA + NADPH + H+ <=> Hexanoyl-CoA + NADP+ (R06985, EC 1.3.1.38). Catalysed by mitochondrial enoyl-[acyl-carrier protein] reductase / trans-2-enoyl-CoA reductase: 126833773, 126845152.
(9) Hexanoyl-CoA + Acetyl-CoA => 3-Oxooctanoyl-CoA. Hexanoyl-CoA + Acetyl-CoA <=> CoA + 3-Oxooctanoyl-CoA (R04747, EC 2.3.1.16). Catalysed by acetyl-CoA acyltransferase 2: yip2; acetyl-CoA acyltransferase: Mtpbeta.
(10) 3-Oxooctanoyl-CoA <=> (S)-3-Hydroxyoctanoyl-CoA. (S)-3-Hydroxyoctanoyl-CoA + NAD+ <=> 3-Oxooctanoyl-CoA + NADH + H+ (R04745, EC 1.1.1.211, 1.1.1.35). Catalysed by 3-hydroxyacyl-CoA dehydrogenase: 126846341; enoyl-CoA hydratase / long-chain 3-hydroxyacyl-CoA dehydrogenase: Mtpalpha.
(11) (S)-3-Hydroxyoctanoyl-CoA <=> trans-Oct-2-enoyl-CoA. (S)-3-Hydroxyoctanoyl-CoA <=> trans-Oct-2-enoyl-CoA + H2O (R04746, EC 4.2.1.17). Catalysed by enoyl-CoA hydratase: Echs1; enoyl-CoA hydratase / long-chain 3-hydroxyacyl-CoA dehydrogenase: Mtpalpha.
(12) trans-Oct-2-enoyl-CoA => Octanoyl-CoA. Octanoyl-CoA + NADP+ <=> trans-Oct-2-enoyl-CoA + NADPH + H+ (R03776, EC 1.3.1.38). Catalysed by mitochondrial enoyl-[acyl-carrier protein] reductase / trans-2-enoyl-CoA reductase: 126833773, 126845152.
(13) Octanoyl-CoA + Acetyl-CoA => 3-Oxodecanoyl-CoA. Octanoyl-CoA + Acetyl-CoA <=> CoA + 3-Oxodecanoyl-CoA (R03778, EC 2.3.1.16). Catalysed by acetyl-CoA acyltransferase 2: yip2; acetyl-CoA acyltransferase: Mtpbeta.
(14) 3-Oxodecanoyl-CoA <=> (S)-Hydroxydecanoyl-CoA. (S)-Hydroxydecanoyl-CoA + NAD+ <=> 3-Oxodecanoyl-CoA + NADH + H+ (R04743, EC 1.1.1.211, 1.1.1.35). Catalysed by 3-hydroxyacyl-CoA dehydrogenase: 126846341; enoyl-CoA hydratase / long-chain 3-hydroxyacyl-CoA dehydrogenase: Mtpalpha.
(15) (S)-Hydroxydecanoyl-CoA <=> trans-Dec-2-enoyl-CoA. (S)-Hydroxydecanoyl-CoA <=> trans-Dec-2-enoyl-CoA + H2O (R04744, EC 4.2.1.17). Catalysed by enoyl-CoA hydratase: Echs1; enoyl-CoA hydratase / long-chain 3-hydroxyacyl-CoA dehydrogenase: Mtpalpha.
(16) trans-Dec-2-enoyl-CoA => Decanoyl-CoA. Decanoyl-CoA + NADP+ <=> trans-Dec-2-enoyl-CoA + NADPH + H+ (R04753, EC 1.3.1.38). Catalysed by mitochondrial enoyl-[acyl-carrier protein] reductase / trans-2-enoyl-CoA reductase: 126833773, 126845152.
(17) Decanoyl-CoA + Acetyl-CoA => 3-Oxododecanoyl-CoA. Decanoyl-CoA + Acetyl-CoA <=> CoA + 3-Oxododecanoyl-CoA (R04742, EC 2.3.1.16). Catalysed by acetyl-CoA acyltransferase 2: yip2; acetyl-CoA acyltransferase: Mtpbeta.
(18) 3-Oxododecanoyl-CoA <=> (S)-3-Hydroxydodecanoyl-CoA. (S)-3-Hydroxydodecanoyl-CoA + NAD+ <=> 3-Oxododecanoyl-CoA + NADH + H+ (R04741, EC 1.1.1.211, 1.1.1.35). Catalysed by 3-hydroxyacyl-CoA dehydrogenase: 126846341; enoyl-CoA hydratase / long-chain 3-hydroxyacyl-CoA dehydrogenase: Mtpalpha.
(19) (S)-3-Hydroxydodecanoyl-CoA <=> 2-trans-Dodecenoyl-CoA. (S)-3-Hydroxydodecanoyl-CoA <=> 2-trans-Dodecenoyl-CoA + H2O (R04170, EC 4.2.1.17). Catalysed by enoyl-CoA hydratase: Echs1; enoyl-CoA hydratase / long-chain 3-hydroxyacyl-CoA dehydrogenase: Mtpalpha.
(20) 2-trans-Dodecenoyl-CoA => Lauroyl-CoA. Lauroyl-CoA + NADP+ <=> 2-trans-Dodecenoyl-CoA + NADPH + H+ (R03856, EC 1.3.1.38). Catalysed by mitochondrial enoyl-[acyl-carrier protein] reductase / trans-2-enoyl-CoA reductase: 126833773, 126845152.
(21) Lauroyl-CoA + Acetyl-CoA => 3-Oxotetradecanoyl-CoA. Lauroyl-CoA + Acetyl-CoA <=> CoA + 3-Oxotetradecanoyl-CoA (R03858, EC 2.3.1.16). Catalysed by acetyl-CoA acyltransferase 2: yip2; acetyl-CoA acyltransferase: Mtpbeta.
(22) 3-Oxotetradecanoyl-CoA <=> (S)-3-Hydroxytetradecanoyl-CoA. (S)-3-Hydroxytetradecanoyl-CoA + NAD+ <=> 3-Oxotetradecanoyl-CoA + NADH (R04739, EC 1.1.1.211, 1.1.1.35). Catalysed by 3-hydroxyacyl-CoA dehydrogenase: 126846341; enoyl-CoA hydratase / long-chain 3-hydroxyacyl-CoA dehydrogenase: Mtpalpha.
(23) (S)-3-Hydroxytetradecanoyl-CoA <=> trans-Tetradec-2-enoyl-CoA. (S)-3-Hydroxytetradecanoyl-CoA <=> trans-Tetradec-2-enoyl-CoA + H2O (R04740, EC 4.2.1.17). Catalysed by enoyl-CoA hydratase: Echs1; enoyl-CoA hydratase / long-chain 3-hydroxyacyl-CoA dehydrogenase: Mtpalpha.
(24) trans-Tetradec-2-enoyl-CoA => Tetradecanoyl-CoA. Tetradecanoyl-CoA + NADP+ <=> trans-Tetradec-2-enoyl-CoA + NADPH + H+ (R03989, EC 1.3.1.38). Catalysed by mitochondrial enoyl-[acyl-carrier protein] reductase / trans-2-enoyl-CoA reductase: 126833773, 126845152.
(25) Tetradecanoyl-CoA + Acetyl-CoA => 3-Oxopalmitoyl-CoA. Tetradecanoyl-CoA + Acetyl-CoA <=> CoA + 3-Oxopalmitoyl-CoA (R03991, EC 2.3.1.16). Catalysed by acetyl-CoA acyltransferase 2: yip2; acetyl-CoA acyltransferase: Mtpbeta.
(26) 3-Oxopalmitoyl-CoA <=> (S)-3-Hydroxyhexadecanoyl-CoA. (S)-3-Hydroxyhexadecanoyl-CoA + NAD+ <=> 3-Oxopalmitoyl-CoA + NADH + H+ (R04737, EC 1.1.1.211, 1.1.1.35). Catalysed by 3-hydroxyacyl-CoA dehydrogenase: 126846341; enoyl-CoA hydratase / long-chain 3-hydroxyacyl-CoA dehydrogenase: Mtpalpha.
(27) (S)-3-Hydroxyhexadecanoyl-CoA <=> trans-Hexadec-2-enoyl-CoA. (S)-3-Hydroxyhexadecanoyl-CoA <=> trans-Hexadec-2-enoyl-CoA + H2O (R04738, EC 4.2.1.17). Catalysed by enoyl-CoA hydratase: Echs1; enoyl-CoA hydratase / long-chain 3-hydroxyacyl-CoA dehydrogenase: Mtpalpha.
(28) trans-Hexadec-2-enoyl-CoA => Palmitoyl-CoA. Palmitoyl-CoA + NADP+ <=> trans-Hexadec-2-enoyl-CoA + NADPH + H+ (R01278, EC 1.3.1.38). Catalysed by mitochondrial enoyl-[acyl-carrier protein] reductase / trans-2-enoyl-CoA reductase: 126833773, 126845152.

Further reactions:
  Palmitoyl-CoA => Hexadecanoic acid. Palmitoyl-CoA + H2O <=> CoA + Hexadecanoic acid (R01274, EC 3.1.2.22). Catalysed by palmitoyl-protein thioesterase: Ppt2 (126836810), Ppt1 (126838389).
  Malonyl-CoA + Very-long-chain acyl-CoA => Very-long-chain 3-oxoacyl-CoA. Very-long-chain acyl-CoA + Malonyl-CoA <=> Very-long-chain 3-oxoacyl-CoA + CO2 + CoA (R10825, EC 2.3.1.199). Catalysed by elongation of very long chain fatty acids protein 6: Baldspot (126846256); elongation of very long chain fatty acids protein 4: 126840191, 126840192, 126847517, 126847518; elongation of very long chain fatty acids protein 7: 126842573, 126842890, 126842891, 126843674, 126845355.
  Very-long-chain 3-oxoacyl-CoA => Very-long-chain (3R)-3-hydroxyacyl-CoA. Very-long-chain (3R)-3-hydroxyacyl-CoA + NADP+ <=> Very-long-chain 3-oxoacyl-CoA + NADPH + H+ (R10826, EC 1.1.1.330). Catalysed by 17beta-estradiol 17-dehydrogenase / very-long-chain 3-oxoacyl-CoA reductase: 126839580, 126845537, 126847973, 126847974, 126847975, 126847981, 126847982.
  Very-long-chain (3R)-3-hydroxyacyl-CoA => Very-long-chain trans-2,3-dehydroacyl-CoA. Very-long-chain (3R)-3-hydroxyacyl-CoA <=> Very-long-chain trans-2,3-dehydroacyl-CoA + H2O (R10827, EC 4.2.1.134). Catalysed by very-long-chain (3R)-3-hydroxyacyl-CoA dehydratase: 126847344.
  Very-long-chain trans-2,3-dehydroacyl-CoA => Long-chain acyl-CoA. Very-long-chain acyl-CoA + NADP+ <=> Very-long-chain trans-2,3-dehydroacyl-CoA + NADPH + H+ (R10828, EC 1.3.1.93). Catalysed by very-long-chain enoyl-CoA reductase: Sc2 (126835583).

Modules complete in this genome:
  Fatty acid elongation in endoplasmic reticulum (M00415)
  Fatty acid elongation in mitochondria (M00085)
